Sarcosine dehydrogenase, mitochondrial (Pyruvate dehydrogenase phosphatase regulatory subunit, mitochondrial, PDPR, UniProt O46504)

Organism: Bos taurus

Function:
Decreases the sensitivity of PDP1 to magnesium ions, and this inhibition is reversed by the polyamine spermine.

Reactions catalysed:
Sarcosine + Water => Formaldehyde + Glycine